Organism: Aspergillus ruber CBS 135680. Proteins placed by automatic annotation (unreviewed entries).

Member: enoyl-CoA hydratase 2 (EC 4.2.1.119); (3R)-hydroxyacyl-CoA dehydrogenase (EC 1.1.1.n12). Genes: EURHEDRAFT_464943 (A0A017S2Z3)
  a (3R)-3-hydroxyacyl-CoA = a (2E)-enoyl-CoA + H2O [RHEA:26526]
  a (3R)-3-hydroxyacyl-CoA + NAD(+) = a 3-oxoacyl-CoA + NADH + H(+) [RHEA:32711]
Other members. Genes: EURHEDRAFT_406606 (A0A017S1R8)

Pathway: fatty acid beta-oxidation (lipid metabolism) in Aspergillus ruber CBS 135680.
